A KEGG organism pathway
Organism: Oratosquilla oratoria (Japanese mantis shrimp) (Eukaryotes > Animals > other Arthropods > Crustaceans)
Derived from the reference map by orthology, which does not show that the pathway is active here.
Only part of this genome's gene assignments is listed here.

[Reaction sequence 1 (genes listed for only part of it)]
1) (Gal)2 (GlcA)1 (Xyl)1 (Ser)1 => (Gal)2 (GalNAc)1 (GlcA)1 (Xyl)1 (Ser)1. Reaction R05929.
2) (Gal)2 (GalNAc)1 (GlcA)1 (Xyl)1 (Ser)1 => (Gal)2 (GalNAc)1 (GlcA)2 (Xyl)1 (Ser)1. UDP-D-glucuronate + G00158 <=> UDP + G00159 (R05931, EC 2.4.1.226). Catalysed by chondroitin polymerizing factor: Chpf (143029294); chondroitin sulfate synthase: Chsy (143024759).
3) (Gal)2 (GalNAc)1 (GlcA)2 (Xyl)1 (Ser)1 => (Gal)2 (GalNAc)2 (GlcA)2 (Xyl)1 (Ser)1. UDP-N-acetyl-D-galactosamine + G00159 <=> UDP + G00160 (R05932, EC 2.4.1.175). Catalysed by chondroitin polymerizing factor: Chpf; chondroitin sulfate synthase: Chsy.

[Reaction sequence 2 (genes listed for only part of it)]
1) [Protein]-L-serine => (Xyl)1 (Ser)1. UDP-D-xylose + [Protein]-L-serine <=> UDP + G00154 (R05925, EC 2.4.2.26). Catalysed by protein xylosyltransferase: 143020971.
2) (Xyl)1 (Ser)1 => (Gal)1 (Xyl)1 (Ser)1. UDP-D-galactose + G00154 <=> UDP + G00155 (R05926, EC 2.4.1.133). Catalysed by xylosylprotein 4-beta-galactosyltransferase: beta4GalT7 (143037155).
3) (Gal)1 (Xyl)1 (Ser)1 => (Gal)2 (Xyl)1 (Ser)1. Reaction R05927.
4) (Gal)2 (Xyl)1 (Ser)1 => (Gal)2 (GlcA)1 (Xyl)1 (Ser)1. UDP-D-glucuronate + G00156 <=> UDP + G00157 (R05928, EC 2.4.1.135). Catalysed by galactosylgalactosylxylosylprotein 3-beta-glucuronosyltransferase 3: GlcAT-I (143034448).

[Other genes on the map]
- 143019733: N-acetylgalactosamine 4-sulfate 6-O-sulfotransferase [K08106; EC 2.8.2.33]

Name of this pathway: Glycosaminoglycan biosynthesis - chondroitin sulfate / dermatan sulfate - Oratosquilla oratoria (Japanese mantis shrimp)
KEGG pathway oot00532
Class: Metabolism > Glycan biosynthesis and metabolism

[Modules complete in this genome]
- Glycosaminoglycan biosynthesis, chondroitin sulfate backbone (M00058)
